3,4-dihydroxybenzoate biosynthesis in Caballeronia arationis

Class: Aromatic compound metabolism. Proteins placed by automatic annotation (unreviewed entries).

Sub-pathway: 3,4-dihydroxybenzoate from 3-dehydroquinate
Step 2 of 2: 3-dehydroshikimate dehydratase (EC 4.2.1.118). Genes: SAMN05446927_5559 (A0A7Z7N5K9)
  3-dehydroshikimate = 3,4-dihydroxybenzoate + H2O [RHEA:24848]
